# Vitamin B6 metabolism - Planococcus sp. Y42
KEGG pathway pmar00750
Organism: Planococcus sp. Y42 (Prokaryotes > Bacteria > Bacilli > Planococcus)
Derived from the reference map by orthology, which does not show that the pathway is active here.
Class: Metabolism > Metabolism of cofactors and vitamins

Reactions:
* D-Ribose 5-phosphate + D-Glyceraldehyde 3-phosphate + L-Glutamine => Pyridoxal phosphate. D-Ribose 5-phosphate + D-Glyceraldehyde 3-phosphate + L-Glutamine <=> Pyridoxal phosphate + L-Glutamate + 3 H2O + Orthophosphate (R10089, EC 4.3.3.6). Catalysed by pyridoxal 5'-phosphate synthase pdxS subunit: B0X71_17240; pyridoxal 5'-phosphate synthase pdxT subunit: B0X71_17235.
* O-Phospho-4-hydroxy-L-threonine => 4-Hydroxy-L-threonine. O-Phospho-4-hydroxy-L-threonine + H2O <=> 4-Hydroxy-L-threonine + Orthophosphate (R05086, EC 4.2.3.1). Catalysed by threonine synthase: B0X71_16530, B0X71_11150.
* Pyridoxal => Pyridoxal phosphate. ATP + Pyridoxal <=> ADP + Pyridoxal phosphate (R00174, EC 2.7.1.35). Catalysed by pyridoxine kinase: B0X71_15335.
* Pyridoxine => Pyridoxine phosphate. ATP + Pyridoxine <=> ADP + Pyridoxine phosphate (R01909, EC 2.7.1.35). Catalysed by pyridoxine kinase: B0X71_15335.
* Pyridoxamine => Pyridoxamine phosphate. ATP + Pyridoxamine <=> ADP + Pyridoxamine phosphate (R02493, EC 2.7.1.35). Catalysed by pyridoxine kinase: B0X71_15335.

Modules complete in this genome:
* Pyridoxal phosphate biosynthesis, R5P + glyceraldehyde-3P + glutamine => pyridoxal-P (M00916)
